L-valine biosynthesis in Paraprevotella xylaniphila YIT 11841

Class: Amino-acid biosynthesis. Proteins placed by automatic annotation (unreviewed entries).

Sub-pathway: L-valine from pyruvate
Step 1 of 4: acetolactate synthase (EC 2.2.1.6). Genes: HMPREF9442_01700 (F3QU29), HMPREF9442_01701 (F3QU30)
  2 pyruvate + H(+) = (2S)-2-acetolactate + CO2 [RHEA:25249]
Step 3 of 4: dihydroxy-acid dehydratase (EC 4.2.1.9). Genes: ilvD (HMPREF9442_01699, F3QU28)
  (2R,3R)-2,3-dihydroxy-3-methylpentanoate = (S)-3-methyl-2-oxopentanoate + H2O [RHEA:27694]
  (2R)-2,3-dihydroxy-3-methylbutanoate = 3-methyl-2-oxobutanoate + H2O [RHEA:24809]
Step 4 of 4: branched-chain-amino-acid transaminase (EC 2.6.1.42). Genes: HMPREF9442_03256 (F3QYG2)
  L-isoleucine + 2-oxoglutarate = (S)-3-methyl-2-oxopentanoate + L-glutamate [RHEA:24801]
  L-valine + 2-oxoglutarate = 3-methyl-2-oxobutanoate + L-glutamate [RHEA:24813]
  L-leucine + 2-oxoglutarate = 4-methyl-2-oxopentanoate + L-glutamate [RHEA:18321]

Not placed at a step:
Other members. Genes: HMPREF9442_01703 (F3QU32)
